N(7)-methylguanine-tRNA biosynthesis in Candidatus Erwinia haradaeae

Class: tRNA modification. Proteins placed by automatic annotation (unreviewed entries).

Member: tRNA (guanine(46)-N(7))-methyltransferase (EC 2.1.1.33). Genes: trmB (ERCIPSTX3056_116, A0A451DJ63)
  guanosine(46) in tRNA + S-adenosyl-L-methionine = N(7)-methylguanosine(46) in tRNA + S-adenosyl-L-homocysteine [RHEA:42708]
